EMBL GEMs Helicobacter felis ATCC 49179: Energy Metabolism
Organism: Helicobacter felis ATCC 49179
3 reactions.
The model file names no subsystems; reactions are grouped by the subsystem or pathway that their identifiers have in BiGG, VMH, KEGG or MetaCyc, so a group may be only a fragment of its pathway.

1. Menaquinone:FAD oxidoreductase (FADMQOR)
   FADH2 + Menaquinone 8 -> FAD + Menaquinol 8  (cytosol)

2. Ferredoxin NADPH linked hydrogenase (HYDFDN2r)
   2 H2 + NADP+ + Ferredoxin (oxidized form 4:2) <-> 3 H+ + NADPH + Ferredoxin (reduced form 4:2)  (cytosol)

3. NAD:FAD oxidoreductase (NADFADOR)
   FADH2 + 2 NAD+ + Ferredoxin (reduced form 4:2) <-> FAD + 2 NADH + Ferredoxin (oxidized form 4:2)  (cytosol)